N-acetylmuramate degradation in Staphylococcus saccharolyticus

Class: Amino-sugar metabolism. Proteins placed by automatic annotation (unreviewed entries).

Member: N-acetylmuramic acid 6-phosphate etherase (EC 4.2.1.126). Genes: murQ (NCTC11807_00761, A0A380H363)
  N-acetyl-D-muramate 6-phosphate + H2O = N-acetyl-D-glucosamine 6-phosphate + (R)-lactate [RHEA:26410]
